A KEGG organism pathway
Organism: Paraperibacillus marinus (Prokaryotes > Bacteria > Bacilli > Paraperibacillus)
Derived from the reference map by orthology, which does not show that the pathway is active here.
Only part of this genome's gene assignments is listed here.

Reaction sequence 1 (genes listed for only part of it)
1) D-Fructose 6-phosphate => D-Glucosamine 6-phosphate. Reaction R00768.
2) D-Glucosamine 6-phosphate <=> alpha-D-Glucosamine 1-phosphate. Reaction R02060.
3) alpha-D-Glucosamine 1-phosphate => N-Acetyl-alpha-D-glucosamine 1-phosphate. Acetyl-CoA + alpha-D-Glucosamine 1-phosphate <=> CoA + N-Acetyl-alpha-D-glucosamine 1-phosphate (R05332, EC 2.3.1.157). Catalysed by bifunctional UDP-N-acetylglucosamine pyrophosphorylase / glucosamine-1-phosphate N-acetyltransferase: glmU (V1498_00285).
4) N-Acetyl-alpha-D-glucosamine 1-phosphate => UDP-N-acetyl-alpha-D-glucosamine. UTP + N-Acetyl-alpha-D-glucosamine 1-phosphate <=> Diphosphate + UDP-N-acetyl-alpha-D-glucosamine (R00416, EC 2.7.7.23). Catalysed by bifunctional UDP-N-acetylglucosamine pyrophosphorylase / glucosamine-1-phosphate N-acetyltransferase: glmU.
5) UDP-N-acetyl-alpha-D-glucosamine => UDP-N-acetyl-3-(1-carboxyvinyl)-D-glucosamine. Reaction R00660.
6) UDP-N-acetyl-3-(1-carboxyvinyl)-D-glucosamine => UDP-N-acetylmuramate. UDP-N-acetylmuramate + NAD+ <=> UDP-N-acetyl-3-(1-carboxyvinyl)-D-glucosamine + NADH + H+ (R03191, EC 1.3.1.98). Catalysed by UDP-N-acetylmuramate dehydrogenase: murB (V1498_14820). Alternatively: UDP-N-acetylmuramate + NADP+ <=> UDP-N-acetyl-3-(1-carboxyvinyl)-D-glucosamine + NADPH + H+ (R03192, EC 1.3.1.98). Catalysed by UDP-N-acetylmuramate dehydrogenase: murB.

Reaction sequence 2 (genes listed for only part of it)
1) alpha-D-Glucose => alpha-D-Glucose 6-phosphate. ATP + alpha-D-Glucose <=> ADP + alpha-D-Glucose 6-phosphate (R01786, EC 2.7.1.2). Catalysed by glucokinase: V1498_06605.
2) alpha-D-Glucose 6-phosphate <=> D-Glucose 1-phosphate. Reaction R00959.
3) D-Glucose 1-phosphate <=> UDP-glucose. UTP + D-Glucose 1-phosphate <=> Diphosphate + UDP-glucose (R00289, EC 2.7.7.9). Catalysed by UTP--glucose-1-phosphate uridylyltransferase: galU (V1498_10455), galU (V1498_15585), galU (V1498_20635).

Further reactions
- UDP-glucose => UDP-glucuronate. UDP-glucose + H2O + 2 NAD+ <=> UDP-glucuronate + 2 NADH + 2 H+ (R00286, EC 1.1.1.22). Catalysed by UDPglucose 6-dehydrogenase: tuaD (V1498_15615).
- UDP-N-acetyl-alpha-D-glucosamine <=> UDP-N-acetyl-D-mannosamine (R00420, EC 5.1.3.14). Catalysed by UDP-N-acetylglucosamine 2-epimerase (non-hydrolysing): wecB (V1498_17530), wecB (V1498_21090).
- N-Acetyl-D-glucosamine 6-phosphate => D-Glucosamine 6-phosphate. N-Acetyl-D-glucosamine 6-phosphate + H2O <=> D-Glucosamine 6-phosphate + Acetate (R02059, EC 3.5.1.25). Catalysed by N-acetylglucosamine-6-phosphate deacetylase: nagA (V1498_19050).
- N-Acetyl-D-glucosamine => N-Acetyl-D-glucosamine 6-phosphate. Protein N(pi)-phospho-L-histidine + N-Acetyl-D-glucosamine <=> Protein histidine + N-Acetyl-D-glucosamine 6-phosphate (R05199, EC 2.7.1.193). Catalysed by N-acetylglucosamine PTS system EIICBA or EIICB component: nagE (V1498_13570).
- N-Acetylmuramic acid 6-phosphate <=> N-Acetyl-D-glucosamine 6-phosphate. (R)-Lactate + N-Acetyl-D-glucosamine 6-phosphate <=> N-Acetylmuramic acid 6-phosphate + H2O (R08555, EC 4.2.1.126). Catalysed by N-acetylmuramic acid 6-phosphate etherase: murQ (V1498_14430).
- alpha-D-Glucose 6-phosphate <=> beta-D-Fructose 6-phosphate (R02740, EC 5.3.1.9). Catalysed by glucose-6-phosphate isomerase: V1498_17845.
- alpha-D-Glucose 6-phosphate <=> D-Fructose 6-phosphate (R13199, EC 5.3.1.9). Catalysed by glucose-6-phosphate isomerase: V1498_17845.
- D-Glucose 1-phosphate <=> ADP-glucose. ATP + D-Glucose 1-phosphate <=> Diphosphate + ADP-glucose (R00948, EC 2.7.7.27). Catalysed by glucose-1-phosphate adenylyltransferase: V1498_04445.
- D-Fructose => D-Fructose 6-phosphate. ATP + D-Fructose <=> ADP + D-Fructose 6-phosphate (R00760, EC 2.7.1.4). Catalysed by fructokinase: V1498_11525.
- D-Glucose => alpha-D-Glucose 6-phosphate. Protein N(pi)-phospho-L-histidine + D-Glucose <=> Protein histidine + alpha-D-Glucose 6-phosphate (R02738, EC 2.7.1.199). Catalysed by maltose/glucose PTS system EIICB component: ptsG (V1498_12375); glucose PTS system EIICBA or EIICB component: ptsG (V1498_01990).

Name of this pathway: Amino sugar and nucleotide sugar metabolism - Paraperibacillus marinus
KEGG pathway pmaf00520
Class: Metabolism > Glycan biosynthesis and metabolism

Modules complete in this genome
- UDP-Glc biosynthesis, Glc => UDP-Glc (M00549)
- UDP-GlcNAc biosynthesis, prokaryotes, Fru-6P => UDP-GlcNAc (M00909)
- UDP-MurNAc biosynthesis, Fru-6P => UDP-MurNAc (M00995)
